Alpha-ribazole biosynthesis in Nocardia donostiensis

Class: Nucleoside biosynthesis. Proteins placed by automatic annotation (unreviewed entries).

Sub-pathway: alpha-ribazole from 5,6-dimethylbenzimidazole
Step 1 of 2: nicotinate-nucleotide--dimethylbenzimidazole phosphoribosyltransferase (EC 2.4.2.21). Genes: cobT (B0T46_24840, A0A1W0B638)
  5,6-dimethylbenzimidazole + nicotinate beta-D-ribonucleotide = alpha-ribazole 5'-phosphate + nicotinate + H(+) [RHEA:11196]
